Biotin biosynthesis in Thermoactinomyces intermedius

Class: Cofactor biosynthesis. Proteins placed by automatic annotation (unreviewed entries).

Sub-pathway: biotin from 7,8-diaminononanoate
Step 2 of 2: biotin synthase (EC 2.8.1.6). Genes: bioB (I8U20_07560, A0A8I1DF19)
  (4R,5S)-dethiobiotin + (sulfur carrier)-SH + 2 reduced [2Fe-2S]-[ferredoxin] + 2 S-adenosyl-L-methionine = (sulfur carrier)-H + biotin + 2 5'-deoxyadenosine + 2 L-methionine + 2 oxidized [2Fe-2S]-[ferredoxin] [RHEA:22060]
